EMBL GEMs Paenibacillus pinihumi DSM 23905 JCM 16419: Membrane Lipid Metabolism
Organism: Paenibacillus pinihumi DSM 23905 JCM 16419
44 reactions and 25 genes.
The model file names no subsystems; reactions are grouped by the subsystem or pathway that their identifiers have in BiGG, VMH, KEGG or MetaCyc, so a group may be only a fragment of its pathway.

1. Acetyl-CoA C-acetyltransferase (ACACT1r), EC 2.3.1.9
   2 Acetyl-CoA <-> Acetoacetyl-CoA + CoA  (cytosol)

2. 3-hydroxyacyl-CoA dehydrogenase (acetoacetyl-CoA) (HACD1), EC 1.1.1.35
   Acetoacetyl-CoA + H+ + NADH <-> (S)-3-Hydroxybutanoyl-CoA + NAD+  (cytosol)
   Genes: WP_028560603.1 or WP_028561245.1

3. 3-hydroxyacyl-CoA dehydratase (3-hydroxybutanoyl-CoA) (ECOAH1), EC 4.2.1.55
   (S)-3-Hydroxybutanoyl-CoA <-> Crotonoyl-CoA + H2O  (cytosol)
   Genes: WP_028559343.1

4. Acyl-CoA dehydrogenase (butanoyl-CoA) (ACOAD1f), EC 1.3.99.3
   Butanoyl-CoA + FAD <-> Crotonoyl-CoA + FADH2  (cytosol)
   Genes: WP_028560601.1

5. 3-hydroxyacyl-CoA dehydrogenase (acetoacetyl-CoA) (HACD1i), EC 1.1.1.35
   (S)-3-Hydroxybutanoyl-CoA + NAD+ -> Acetoacetyl-CoA + H+ + NADH  (cytosol)
   Genes: WP_028563909.1

6. Acetyl-CoA C-acyltransferase (tetradecanoyl-CoA) (r) (ACACT7r), EC 2.3.1.9
   Acetyl-CoA + Tetradecanoyl-CoA (n-C14:0CoA) <-> 3-Oxohexadecanoyl-CoA + CoA  (cytosol)

7. 3-hydroxyacyl-CoA dehydrogenase (3-oxohexadecanoyl-CoA) (HACD7), EC 1.1.1.35
   3-Oxohexadecanoyl-CoA + H+ + NADH <-> (S)-3-Hydroxyhexadecanoyl-CoA + NAD+  (cytosol)
   Genes: WP_028560603.1 or WP_028561245.1

8. 3-hydroxyacyl-CoA dehydratase (3-hydroxyhexadecanoyl-CoA) (ECOAH7), EC 4.2.1.74
   (S)-3-Hydroxyhexadecanoyl-CoA <-> H2O + Trans-Hexadec-2-enoyl-CoA  (cytosol)
   Genes: WP_028559343.1

9. Acyl-CoA dehydrogenase (hexadecanoyl-CoA) (ACOAD7f), EC 1.3.99.3
   FAD + Palmitoyl-CoA (n-C16:0CoA) <-> FADH2 + Trans-Hexadec-2-enoyl-CoA  (cytosol)
   Genes: WP_028560601.1

10. 3-cis-2-trans-enoyl-CoA isomerase (CTECOAI7), EC 5.3.3.8
   Hexadecenoyl-CoA (n-C16:1CoA) <-> Trans-Hexadec-2-enoyl-CoA  (cytosol)
   Genes: WP_028559343.1 or WP_028563909.1

11. 3-hydroxyacyl-CoA dehydrogenase (3-oxohexadecanoyl-CoA) (HACD7i), EC 1.1.1.35
   (S)-3-Hydroxyhexadecanoyl-CoA + NAD+ -> 3-Oxohexadecanoyl-CoA + H+ + NADH  (cytosol)
   Genes: WP_028563909.1

12. Acetyl-CoA carboxylase (ACCOAC), EC 6.4.1.2
   Acetyl-CoA + ATP + Bicarbonate -> ADP + H+ + Malonyl-CoA + Phosphate  (cytosol)
   Genes: WP_028560009.1 and WP_028560010.1 and WP_028561256.1 and WP_028561912.1 and WP_028561913.1

13. Malonyl-CoA-ACP transacylase (MCOATA), EC 2.3.1.86
   Acyl carrier protein + Malonyl-CoA <-> CoA + Malonyl-[acyl-carrier protein]  (cytosol)
   Genes: WP_028559337.1 or WP_028560600.1 or WP_051236381.1 or WP_081667142.1 or (WP_028560600.1 and WP_028561469.1) or (WP_028561469.1 and WP_051236030.1) or (WP_028561469.1 and WP_051236381.1) or (WP_028561469.1 and WP_081667142.1)

14. Beta-ketoacyl-ACP synthase (KAS14), EC 2.3.1.86
   Acetyl-ACP + H+ + Malonyl-[acyl-carrier protein] -> Acyl carrier protein + Acetoacetyl-ACP + CO2  (cytosol)
   Genes: WP_028559340.1 or WP_028560239.1 or WP_028560764.1 or WP_028561468.1 or WP_028561472.1 or (WP_028561468.1 and WP_028561472.1)

15. Acetyl-CoA ACP transacylase (ACOATA), EC 2.3.1.86
   Acyl carrier protein + Acetyl-CoA <-> Acetyl-ACP + CoA  (cytosol)
   Genes: WP_028559340.1 or WP_028560239.1 or WP_028561468.1 or WP_028561472.1 or (WP_028560239.1 and WP_028561469.1)

16. Beta-ketoacyl-ACP synthase (2) (KAS15), EC 2.3.1.180
   Acetyl-CoA + H+ + Malonyl-[acyl-carrier protein] -> Acetoacetyl-ACP + CO2 + CoA  (cytosol)
   Genes: WP_028560239.1 or WP_028561468.1 or WP_028561472.1 or (WP_028561468.1 and WP_028561472.1)

17. 3-hydroxy-myristoyl-ACP synthesis (KAS16)
   Dodecanoyl-ACP (n-C12:0ACP) + 2 H+ + Malonyl-[acyl-carrier protein] + NADPH -> (R)-3-Hydroxytetradecanoyl-[acyl-carrier protein] + Acyl carrier protein + CO2 + NADP+  (cytosol)
   Genes: (WP_028560764.1 and WP_028561370.1) or (WP_028561468.1 and WP_028561470.1 and WP_028561472.1) or (WP_028561468.1 and WP_028561472.1 and WP_028562180.1) or (WP_028561468.1 and WP_028561472.1 and WP_028563230.1)

18. Malonyl-ACP decarboxylase (MACPD), EC 4.1.1.87
   H+ + Malonyl-[acyl-carrier protein] -> Acetyl-ACP + CO2  (cytosol)
   Genes: WP_028560239.1 or WP_028561468.1 or WP_028561472.1

19. Acyl-CoA dehydrogenase (hexanoyl-CoA) (ACOAD2f), EC 1.3.99.3
   FAD + Hexanoyl-CoA (n-C6:0CoA) <-> FADH2 + Trans-Hex-2-enoyl-CoA  (cytosol)
   Genes: WP_028560601.1

20. 3-hydroxyacyl-CoA dehydratase (3-hydroxyhexanoyl-CoA) (ECOAH2), EC 4.2.1.74
   (S)-3-Hydroxyhexanoyl-CoA <-> H2O + Trans-Hex-2-enoyl-CoA  (cytosol)
   Genes: WP_028559343.1

21. Acyl-CoA dehydrogenase (octanoyl-CoA) (ACOAD3f), EC 1.3.99.3
   FAD + Octanoyl-CoA (n-C8:0CoA) <-> FADH2 + Trans-Oct-2-enoyl-CoA  (cytosol)
   Genes: WP_028560601.1

22. 3-hydroxyacyl-CoA dehydratase (3-hydroxyoctanoyl-CoA) (ECOAH3), EC 4.2.1.74
   (S)-3-Hydroxyoctanoyl-CoA <-> H2O + Trans-Oct-2-enoyl-CoA  (cytosol)
   Genes: WP_028559343.1

23. Acyl-CoA dehydrogenase (decanoyl-CoA) (ACOAD4f), EC 1.3.99.3
   Decanoyl-CoA (n-C10:0CoA) + FAD <-> Trans-Dec-2-enoyl-CoA + FADH2  (cytosol)
   Genes: WP_028560601.1

24. 3-hydroxyacyl-CoA dehydratase (3-hydroxydecanoyl-CoA) (ECOAH4), EC 4.2.1.74
   (S)-3-Hydroxydecanoyl-CoA <-> Trans-Dec-2-enoyl-CoA + H2O  (cytosol)
   Genes: WP_028559343.1

25. Acyl-CoA dehydrogenase (dodecanoyl-CoA) (ACOAD5f), EC 1.3.99.3
   Dodecanoyl-CoA (n-C12:0CoA) + FAD -> Trans-Dodec-2-enoyl-CoA + FADH2  (cytosol)
   Genes: WP_028560601.1

26. 3-hydroxyacyl-CoA dehydratase (3-hydroxydodecanoyl-CoA) (ECOAH5), EC 4.2.1.74
   (S)-3-Hydroxydodecanoyl-CoA <-> Trans-Dodec-2-enoyl-CoA + H2O  (cytosol)
   Genes: WP_028559343.1

27. Acyl-CoA dehydrogenase (tetradecanoyl-CoA) (ACOAD6f), EC 1.3.99.3
   FAD + Tetradecanoyl-CoA (n-C14:0CoA) <-> FADH2 + Trans-Tetradec-2-enoyl-CoA  (cytosol)
   Genes: WP_028560601.1

28. 3-cis-2-trans-enoyl-CoA isomerase (CTECOAI6), EC 5.3.3.8
   Tetradecenoyl-CoA (n-C14:1CoA) <-> Trans-Tetradec-2-enoyl-CoA  (cytosol)
   Genes: WP_028559343.1 or WP_028563909.1

29. 3-hydroxyacyl-CoA dehydratase (3-hydroxytetradecanoyl-CoA) (ECOAH6), EC 4.2.1.74
   (S)-3-Hydroxytetradecanoyl-CoA <-> H2O + Trans-Tetradec-2-enoyl-CoA  (cytosol)
   Genes: WP_028559343.1

30. Acyl-CoA dehydrogenase (octadecanoyl-CoA) (ACOAD8f)
   FAD + Stearoyl-CoA (n-C18:0CoA) <-> FADH2 + Trans-Octadec-2-enoyl-CoA  (cytosol)
   Genes: WP_028560601.1

31. 3-cis-2-trans-enoyl-CoA isomerase (CTECOAI8), EC 5.3.3.8
   Octadecenoyl-CoA (n-C18:1CoA) <-> Trans-Octadec-2-enoyl-CoA  (cytosol)
   Genes: WP_028559343.1 or WP_028563909.1

32. 3-hydroxyacyl-CoA dehydratase (3-hydroxyoctadecanoyl-CoA) (ECOAH8), EC 4.2.1.134
   (S)-3-Hydroxyoctadecanoyl-CoA <-> H2O + Trans-Octadec-2-enoyl-CoA  (cytosol)
   Genes: WP_028559343.1

33. 3-hydroxyacyl-CoA dehydrogenase (3-oxohexanoyl-CoA) (HACD2), EC 1.1.1.35
   3-Oxohexanoyl-CoA + H+ + NADH <-> (S)-3-Hydroxyhexanoyl-CoA + NAD+  (cytosol)
   Genes: WP_028560603.1 or WP_028561245.1

34. 3-hydroxyacyl-CoA dehydrogenase (3-oxohexanoyl-CoA) (HACD2i), EC 1.1.1.35
   (S)-3-Hydroxyhexanoyl-CoA + NAD+ -> 3-Oxohexanoyl-CoA + H+ + NADH  (cytosol)
   Genes: WP_028563909.1

35. 3-hydroxyacyl-CoA dehydrogenase (3-oxooctanoyl-CoA) (HACD3), EC 1.1.1.35
   3-Oxooctanoyl-CoA + H+ + NADH <-> (S)-3-Hydroxyoctanoyl-CoA + NAD+  (cytosol)
   Genes: WP_028560603.1 or WP_028561245.1

36. 3-hydroxyacyl-CoA dehydrogenase (3-oxooctanoyl-CoA) (HACD3i), EC 1.1.1.35
   (S)-3-Hydroxyoctanoyl-CoA + NAD+ -> 3-Oxooctanoyl-CoA + H+ + NADH  (cytosol)
   Genes: WP_028563909.1

37. 3-hydroxyacyl-CoA dehydrogenase (3-oxodecanoyl-CoA) (HACD4), EC 1.1.1.35
   3-Oxodecanoyl-CoA + H+ + NADH <-> (S)-3-Hydroxydecanoyl-CoA + NAD+  (cytosol)
   Genes: WP_028560603.1 or WP_028561245.1

38. 3-hydroxyacyl-CoA dehydrogenase (3-oxodecanoyl-CoA) (HACD4i), EC 1.1.1.35
   (S)-3-Hydroxydecanoyl-CoA + NAD+ -> 3-Oxodecanoyl-CoA + H+ + NADH  (cytosol)
   Genes: WP_028563909.1

39. 3-hydroxyacyl-CoA dehydrogenase (3-oxododecanoyl-CoA) (HACD5), EC 1.1.1.35
   3-Oxododecanoyl-CoA + H+ + NADH <-> (S)-3-Hydroxydodecanoyl-CoA + NAD+  (cytosol)
   Genes: WP_028560603.1 or WP_028561245.1

40. 3-hydroxyacyl-CoA dehydrogenase (3-oxododecanoyl-CoA) (HACD5i), EC 1.1.1.35
   (S)-3-Hydroxydodecanoyl-CoA + NAD+ -> 3-Oxododecanoyl-CoA + H+ + NADH  (cytosol)
   Genes: WP_028563909.1

41. 3-hydroxyacyl-CoA dehydrogenase (3-oxotetradecanoyl-CoA) (HACD6), EC 1.1.1.35
   3-Oxotetradecanoyl-CoA + H+ + NADH <-> (S)-3-Hydroxytetradecanoyl-CoA + NAD+  (cytosol)
   Genes: WP_028560603.1 or WP_028561245.1

42. 3-hydroxyacyl-CoA dehydrogenase (3-oxotetradecanoyl-CoA) (HACD6i), EC 1.1.1.35
   (S)-3-Hydroxytetradecanoyl-CoA + NAD+ -> 3-Oxotetradecanoyl-CoA + H+ + NADH  (cytosol)
   Genes: WP_028563909.1

43. 3-hydroxyacyl-CoA dehydrogenase (3-oxooctadecanoyl-CoA), peroxisomal (HACD8), EC 1.1.1.35
   3-Oxooctadecanoyl-CoA + H+ + NADH <-> (S)-3-Hydroxyoctadecanoyl-CoA + NAD+  (cytosol)
   Genes: WP_028560603.1 or WP_028561245.1

44. 3-hydroxyacyl-CoA dehydrogenase (3-oxooctadecanoyl-CoA) (HACD8i), EC 1.1.1.35
   (S)-3-Hydroxyoctadecanoyl-CoA + NAD+ -> 3-Oxooctadecanoyl-CoA + H+ + NADH  (cytosol)
   Genes: WP_028563909.1